Organism: Alloscardovia omnicolens F0580. Proteins placed by automatic annotation (unreviewed entries).

Sub-pathway: ppGpp from GTP
Step 1 of 2: GTP diphosphokinase (EC 2.7.6.5). Genes: HMPREF9244_01329 (U1R7R1)
  GTP + ATP = guanosine 3'-diphosphate 5'-triphosphate + AMP [RHEA:22088]

Pathway: ppGpp biosynthesis (purine metabolism) in Alloscardovia omnicolens F0580.
